Phagosome - Chelonoidis abingdonii (Abingdon island giant tortoise)
KEGG pathway cabi04145
Organism: Chelonoidis abingdonii (Abingdon island giant tortoise) (Eukaryotes > Animals > Reptiles > Testudines)
The steps and any description are KEGG's general ones. This genome's genes are matched to them by orthology.
Class: Cellular Processes > Transport and catabolism

Phagocytosis is the process of taking in relatively large particles by a cell, and is a central mechanism in the tissue remodeling, inflammation, and defense against infectious agents. A phagosome is formed when the specific receptors on the phagocyte surface recognize ligands on the particle surface. After formation, nascent phagosomes progressively acquire digestive characteristics. This maturation of phagosomes involves regulated interaction with the other membrane organelles, including recycling endosomes, late endosomes and lysosomes. The fusion of phagosomes and lysosomes releases toxic products that kill most bacteria and degrade them into fragments. However, some bacteria have strategies to escape the bactericidal mechanisms associated with phagocytosis and survive within host phagocytes.

Interactions and regulation (reference wiring, genes placed by orthology):
The complex of EEA1 + RAB5B/RAB5C binds PIK3C3.
The complex of DYNC1H1 group (DYNC1H1, DYNC2H1, DYNC1I1, DYNC1I2, DYNC1LI1, DYNC1LI2) + RAB7A/RAB7B + RILP binds the complex of TUBA8 group (TUBA8, 116815630 [TUBA], 116827755 [TUBA], 116827756 [TUBA], 116830675 [TUBA], 116831562 [TUBA], 116835050 [TUBA], 116835051 [TUBA], 116835056 [TUBA], 116839928 [TUBA]) + TUBB3 group (TUBB3, TUBB4B, TUBB1, TUBB6, TUBB4A, TUBB, 116835510 [TUBB], 116835511 [TUBB]).
TUBA8 group binds TUBB3 group.

Genes:
ATP6V1B1 (116814672): V-type proton ATPase subunit B, kidney isoform [K02147]
116815115: LOW QUALITY PROTEIN: integrin alpha-M-like [K06461]
TUBA8 (116815626): tubulin alpha-8 chain isoform X1 [K07374]
116815630: tubulin alpha [K07374]
CYBA (116815693): cytochrome b-245 light chain isoform X1 [K08009]
THBS4 (116816073): thrombospondin-4 [K04659]
PIKFYVE (116816078): 1-phosphatidylinositol 3-phosphate 5-kinase isoform X1 [K00921; EC 2.7.1.150]
EEA1 (116816112): early endosome antigen 1 isoform X1 [K12478]
ATP6V0B (116816403): V-type proton ATPase 21 kDa proteolipid subunit [K03661]
DYNC1I1 (116816727): cytoplasmic dynein 1 intermediate chain 1 isoform X1 [K10415]
LAMP2 (116817195): lysosome-associated membrane glycoprotein 2 isoform X1 [K06528]
THBS3 (116817239): LOW QUALITY PROTEIN: thrombospondin-3 [K04659]
ACTB (116817560): actin, cytoplasmic 1 [K05692]
116817621: cathepsin S-like [K01368; EC 3.4.22.27]
116817622: cathepsin S-like [K01368; EC 3.4.22.27]
116817623: cathepsin S-like [K01368; EC 3.4.22.27]
116817624: cathepsin S-like [K01368; EC 3.4.22.27]
116818142: V-type H+-transporting ATPase S1 subunit [K03662]
MPO (116818731): myeloperoxidase [K10789; EC 1.11.2.2]
116818741: myeloperoxidase-like [K10789; EC 1.11.2.2]
116818742: myeloperoxidase-like [K10789; EC 1.11.2.2]
MSR1 (116818832): macrophage scavenger receptor types I and II [K06558]
ATP6V1G3 (116819286): V-type proton ATPase subunit G 3 [K02152]
DYNC1I2 (116819351): cytoplasmic dynein 1 intermediate chain 2 isoform X1 [K10415]
ATP6V1C1 (116819521): V-type proton ATPase subunit C 1 isoform X1 [K02148]
TUBB3 (116819573): tubulin beta-3 chain [K07375]
116819599: actin, cytoplasmic 2-like [K05692]
PIK3C3 (116819754): phosphatidylinositol 3-kinase catalytic subunit type 3 isoform X1 [K00914; EC 2.7.1.137]
CYBB (116819868): cytochrome b-245 heavy chain isoform X1 [K21421; EC 1.-.-.-]
CANX (116820060): calnexin isoform X1 [K08054]
ATP6V0A1 (116820369): V-type proton ATPase 116 kDa subunit a isoform X1 [K02154]
116820418: uncharacterized protein LOC116820418 [K06560]
NCF2 (116820470): neutrophil cytosol factor 2 isoform X1 [K08010]
116820837: actin, cytoplasmic 1-like [K05692]
ATP6V1A (116820873): V-type proton ATPase catalytic subunit A [K02145; EC 7.1.2.2]
C1R (116821038): complement C1r subcomponent [K01330; EC 3.4.21.41]
ATP6V1H (116821463): V-type proton ATPase subunit H [K02144]
ATP6V1D (116821480): V-type proton ATPase subunit D isoform X1 [K02149]
116821634: procathepsin L-like [K01365; EC 3.4.22.15]
116821653: antigen peptide transporter 2-like [K05654; EC 7.4.2.14]
116821654: antigen peptide transporter 2-like [K05654; EC 7.4.2.14]
116821655: MHC class I antigen [K06751]
TAP1 (116821656): antigen peptide transporter 1 isoform X1 [K05653; EC 7.4.2.14]
116821657: MHC class II antigen [K06752]
116821659: MHC class II antigen [K06752]
116821665: MHC class I antigen [K06751]
116821668: MHC class II antigen [K06752]
116821850: LOW QUALITY PROTEIN: toll-like receptor 1 [K10169]
116822103: MHC class II antigen [K06752]
STX18 (116822136): syntaxin-18 isoform X1 [K08492]
TCIRG1 (116822168): V-type proton ATPase 116 kDa subunit a isoform X1 [K02154]
TFRC (116823011): transferrin receptor protein 1 [K06503]
DYNC1H1 (116823070): cytoplasmic dynein 1 heavy chain 1 [K10413]
CALR3 (116823155): calreticulin-3 [K08057]
LAMP1 (116823347): lysosome-associated membrane glycoprotein 1 [K06528]
SEC22B (116823629): vesicle-trafficking protein SEC22b isoform X1 [K08517]
M6PR (116823848): cation-dependent mannose-6-phosphate receptor isoform X1 [K10089]
116824075: LOW QUALITY PROTEIN: toll-like receptor 2 type-2 [K10159]
TLR2 (116824076): toll-like receptor 2 isoform X1 [K10159]
NCF4 (116824127): neutrophil cytosol factor 4 [K08012]
TUBB4B (116824669): tubulin beta [K07375]
THBS2 (116825195): thrombospondin-2 [K04659]
116825333: V-type proton ATPase catalytic subunit A-like [K02145; EC 7.1.2.2]
116825397: C-type lectin domain family 10 member A-like [K06563]
116825565: antigen peptide transporter 1-like [K05653; EC 7.4.2.14]
116825567: MHC class I antigen [K06751]
ATP6V0A4 (116825720): V-type proton ATPase 116 kDa subunit a [K02154]
116825753: LOW QUALITY PROTEIN: oxidized low-density lipoprotein receptor 1-like [K08763]
116825787: hepatic lectin-like [K06563]
PLA2R1 (116825795): secretory phospholipase A2 receptor [K06560]
116826049: LOW QUALITY PROTEIN: complement C3-like [K03990]
TUBB1 (116826099): tubulin beta-1 chain isoform X1 [K07375]
COMP (116826211): cartilage oligomeric matrix protein isoform X1 [K04659]
116826249: macrophage mannose receptor 1-like [K06560]
116826252: macrophage mannose receptor 1-like [K06560]
116826473: complement C3-like [K03990]
116826481: complement C3-like [K03990]
ATP6V1C2 (116826549): V-type proton ATPase subunit C 2 isoform X1 [K02148]
116826585: A.superbus venom factor 1-like [K03990]
DYNC1LI1 (116827016): cytoplasmic dynein 1 light intermediate chain 1 isoform X1 [K10416]
116827300: coronin-1A-like isoform X1 [K13882]
116827755: tubulin alpha [K07374]
116827756: tubulin alpha [K07374]
RAB5B (116827766): ras-related protein Rab-5B [K07888]
116828240: pulmonary surfactant-associated protein A-like [K10067]
116828241: pulmonary surfactant-associated protein A1-like [K10067]
116828242: pulmonary surfactant-associated protein D-like [K10068]
116828253: pulmonary surfactant-associated protein A-like [K10067]
116828254: pulmonary surfactant-associated protein D-like [K10068]
116828255: pulmonary surfactant-associated protein D-like isoform X1 [K10068]
116828257: mannose-binding protein-like [K03991]
116828258: pulmonary surfactant-associated protein D-like [K10068]
ATP6V0D2 (116828274): V-type proton ATPase subunit d 2 [K02146]
ITGA5 (116828451): integrin alpha-5 isoform X1 [K06484]
NCF1 (116828596): neutrophil cytosol factor 1 [K08011]
SEC61B (116828727): protein transport protein Sec61 subunit beta [K09481]
STX7 (116828956): syntaxin-7 [K08488]
ACTL8 (116828998): actin-like protein 8 [K05692]
ITGB2 (116829076): integrin beta-2 isoform X1 [K06464]
RILP (116829465): rab-interacting lysosomal protein [K13883]
ATP6V0D1 (116829589): V-type proton ATPase subunit d 1 isoform X1 [K02146]
116829838: macrophage mannose receptor 1-like [K06560]
ATP6V1G2 (116829886): V-type proton ATPase subunit G 2 [K02152]
RAB5C (116829922): ras-related protein Rab-5C [K07889]
ATP6V1E1 (116830088): V-type proton ATPase subunit E 1 [K02150]
TUBB6 (116830202): tubulin beta-6 chain isoform X1 [K07375]
116830675: tubulin alpha [K07374]
TUBB4A (116830764): tubulin beta [K07375]
CALR (116830818): calreticulin [K08057]
116830888: venom factor-like [K03990]
116830957: MHC class II antigen [K06752]
116830961: MHC class I antigen [K06751]
COLEC11 (116831239): collectin-11 isoform X1 [K10066]
SCARB1 (116831306): scavenger receptor class B member 1 isoform X1 [K13885]
ITGAV (116831350): integrin alpha-V [K06487]
116831562: tubulin alpha [K07374]
116831845: toll-like receptor 2 [K10159]
COLEC12 (116831987): collectin-12 [K10062]
RAB7B (116832074): ras-related protein Rab-7b isoform X1 [K07898]
116832413: MHC class II antigen [K06752]
SEC61G (116832637): protein transport protein Sec61 subunit gamma [K07342]
116832757: MHC class II antigen [K06752]
MARCO (116832909): macrophage receptor MARCO [K13884]
ITGB5 (116833203): integrin beta-5 [K06588]
116833446: MHC class I antigen [K06751]
ATP6AP1 (116833535): V-type proton ATPase subunit S1 [K03662]
116834747: actin, cytoplasmic type 5-like [K05692]
ACTG1 (116834818): actin, cytoplasmic 2 [K05692]
116835049: MHC class II antigen [K06752]
116835050: tubulin alpha [K07374]
116835051: tubulin alpha [K07374]
116835056: tubulin alpha [K07374]
116835058: MHC class II antigen [K06752]
116835059: MHC class II antigen [K06752]
TLR4 (116835169): toll-like receptor 4 [K10160]
ATP6V1G1 (116835187): LOW QUALITY PROTEIN: V-type proton ATPase subunit G 1 [K02152]
SEC61A2 (116835459): protein transport protein Sec61 subunit alpha isoform X1 [K10956]
116835510: tubulin beta [K07375]
116835511: tubulin beta [K07375]
ITGA2 (116835793): LOW QUALITY PROTEIN: integrin alpha-2 [K06481]
ITGB1 (116835873): integrin beta-1 [K05719]
HGS (116835894): hepatocyte growth factor-regulated tyrosine kinase substrate isoform X1 [K12182]
TUBB (116835979): tubulin beta chain [K07375]
ATP6V0C (116836030): V-type proton ATPase 16 kDa proteolipid subunit isoform X1 [K02155]
116836202: MHC class II antigen [K06752]
116836203: MHC class II antigen [K06752]
116836264: actin, cytoplasmic type 5 [K05692]
116836306: actin, cytoplasmic type 5 [K05692]
NOS1 (116836436): nitric oxide synthase, brain [K13240; EC 1.14.13.39]
ATP6V0A2 (116836712): V-type proton ATPase 116 kDa subunit a isoform X1 [K02154]
RAB7A (116837147): ras-related protein Rab-7a [K07897; EC 3.6.5.2]
ATP6V0E1 (116837246): V-type proton ATPase subunit e 1 [K02153]
CD36 (116837569): platelet glycoprotein 4 [K06259]
RAC1 (116837603): ras-related C3 botulinum toxin substrate 1 [K04392]
ATP6V1F (116837621): V-type proton ATPase subunit F [K02151]
DYNC2H1 (116837659): LOW QUALITY PROTEIN: cytoplasmic dynein 2 heavy chain 1 [K10414]
THBS1 (116837806): thrombospondin-1 [K16857]
SEC61A1 (116837900): protein transport protein Sec61 subunit alpha [K10956]
CTSL (116837933): procathepsin L [K01365; EC 3.4.22.15]
DYNC1LI2 (116838496): cytoplasmic dynein 1 light intermediate chain 2 isoform X1 [K10416]
116838520: MHC class I antigen [K06751]
116838521: MHC class I antigen [K06751]
ACTBL2 (116839424): actin, cytoplasmic type 5-like isoform X1 [K05692]
MRC2 (116839499): C-type mannose receptor 2 isoform X1 [K06560]
ITGB3 (116839510): integrin beta-3 isoform X1 [K06493]
STX12 (116839782): syntaxin-12 [K13813]
116839814: MHC class I antigen [K06751]
116839815: MHC class II antigen [K06752]
ATP6V1B2 (116839829): V-type proton ATPase subunit B, brain isoform [K02147]
116839928: tubulin alpha [K07374]

Compounds on the reference map, across all species:
1-Phosphatidyl-1D-myo-inositol 3-phosphate

Related pathways:
Lysosome; Endocytosis; Toll-like receptor signaling pathway
